Regulated Necrosis

Organism: Drosophila melanogaster
Source: Reactome R-DME-5218859; GO: programmed necrotic cell death (GO:0097300)

Inferred computationally, by protein orthology, from the curated human pathway; names of forms and residue numbers follow that pathway's proteins.

References, PMID: 24452471, 24563506, 15711936, 32244433, 23770045, 17431418

Part of: Programmed Cell Death
Contains the pathways:
- RIPK1-mediated regulated necrosis
- Pyroptosis

Members (sub-pathways included) (13): Cyt-c-d, Cyt-c-p, Damm, Dcp-1, Decay, Diap1, Diap2, Drice, Fadd, Strica, TFAM, Traf-like, slpr